Photosynthesis > photophosphorylation > photosystem II > repair and reassembly cycle > assembly factor (MET1)
Dioscorea dumetorum, MapMan bin assignment (PLAZA 5.0)

Identifier: 1.1.1.4.7
Parent bin: Photosynthesis > photophosphorylation > photosystem II > repair and reassembly cycle

Genes assigned to this bin (1):
- DDU693G0180
